EMBL GEMs Nocardia speluncae NBRC 108251: Murein Biosynthesis
Organism: Nocardia speluncae NBRC 108251
6 reactions and 4 genes.
The model file names no subsystems; reactions are grouped by the subsystem or pathway that their identifiers have in BiGG, VMH, KEGG or MetaCyc, so a group may be only a fragment of its pathway.

1. Murein D,D-carboxypeptidase (murein5p3p) (periplasm) (MDDCP5pp), EC 3.4.16.4
   H2O + Two linked disacharide pentapeptide and tripeptide murein units (uncrosslinked, middle of chain) → D-Alanine + Two linked disacharide tetrapeptide and tripeptide murein units (uncrosslinked, middle of chain)  (periplasm)
   Genes: WP_068046167.1

2. Murein polymerizing transglycosylase (MPTG)
   2 Undecaprenyl-diphospho-N-acetylmuramoyl-(N-acetylglucosamine)-L-ala-D-glu-meso-2,6-diaminopimeloyl-D-ala-D-ala [cytosol] → 2 H+ [cytosol] + 2 Undecaprenyl diphosphate [cytosol] + Two linked disacharide pentapeptide murein units (uncrosslinked, middle of chain) [periplasm]
   Genes: WP_084471702.1

3. Murein crosslinking transpeptidase 1A:(A2pm->D-ala) (periplasm) (MCTP1App)
   Two linked disacharide pentapeptide murein units (uncrosslinked, middle of chain) → D-Alanine + Two disacharide linked murein units, pentapeptide crosslinked tetrapeptide (A2pm->D-ala) (middle of chain)  (periplasm)
   Genes: WP_068042685.1 or WP_068044854.1

4. Murein D,D-carboxypeptidase (murein5px4p) (periplasm) (MDDCP1pp), EC 3.4.16.4
   H2O + Two disacharide linked murein units, pentapeptide crosslinked tetrapeptide (A2pm->D-ala) (middle of chain) → D-Alanine + Two disacharide linked murein units, tetrapeptide corsslinked tetrapeptide (A2pm->D-ala) (middle of chain)  (periplasm)
   Genes: WP_068046167.1

5. Murein crosslinking transpeptidase 1B:(A2pm->A2pm) (periplasm) (MCTP1Bpp)
   Two linked disacharide pentapeptide murein units (uncrosslinked, middle of chain) → D-Alanyl-D-alanine + Two disacharide linked murein units, pentapeptide corsslinked tripeptide (A2pm->A2pm) (middle of chain)  (periplasm)
   Genes: WP_068042685.1 or WP_068044854.1

6. Murein L,D-carboxypeptidase (murein5px3p) (periplasm) (MLDCP3App), EC 3.4.17.13
   H2O + Two disacharide linked murein units, pentapeptide corsslinked tripeptide (A2pm->A2pm) (middle of chain) → D-Alanyl-D-alanine + Two disacharide linked murein units, tripeptide crosslinked tripeptide (A2pm->A2pm) (middle of chain)  (periplasm)

Genes: WP_068042685.1, WP_068044854.1, WP_068046167.1, WP_084471702.1